Maturation

Organism: Vitis vinifera
Source: Plant Reactome R-VVN-9675782

Inferred computationally, by protein orthology, from the curated rice pathway; names of forms and residue numbers follow that pathway's proteins.

Parent pathway: Synthesis of DNA

Steps (the source gives no order; links and order are inferred where one step's product is used by another):

1. Recruitment of DNA2 endonuclease
Inputs: Processive complex:Okazaki fragment:Flap:RPA heterotrimer + Vitvi15g00419
Outputs: Processive complex:Okazaki fragment:Flap:RPA heterotrimer:DNA2
Takes place in: nucleoplasm
Where:
  Processive complex:Okazaki fragment:Flap:RPA heterotrimer = complex of Processive complex:Okazaki fragment:Flap, RPA-C
  Processive complex:Okazaki fragment:Flap = complex of Processive complex:Okazaki fragment, Flap
  Processive complex:Okazaki fragment = complex of Processive complex, Okazaki fragment
  Processive complex = complex of DNA polymerase delta tetramer, RNA primer:DNA primer:origin duplex:PCNA homotrimer
  DNA polymerase delta tetramer = complex of Vitvi04g01729, Vitvi08g01737, Ghost homologue of POLD3, Ghost homologue of POLD4
  RNA primer:DNA primer:origin duplex:PCNA homotrimer = complex of RNA primer:origin duplex:DNA primer, PCNA homotrimer
  RNA primer:origin duplex:DNA primer = complex of DNA primer, RNA primer:origin duplex:DNA polymerase alpha:primase complex
  RNA primer:origin duplex:DNA polymerase alpha:primase complex = complex of RNA primer, origin of replication, DNA polymerase alpha:primase
  DNA polymerase alpha:primase = complex of Vitvi07g01731, Vitvi01g01559, Vitvi05g00990, Ghost homologue of POLA4
  PCNA homotrimer = complex of 3 Homologues of PCNA
  Homologues of PCNA = any of Vitvi06g01736, Vitvi06g00576
  RPA-C = complex of Vitvi13g00917, Ghost homologue of RPA1C, Vitvi11g01232
  Processive complex:Okazaki fragment:Flap:RPA heterotrimer:DNA2 = complex of Processive complex:Okazaki fragment:Flap:RPA heterotrimer, Vitvi15g00419
Next: step 2

2. Removal of RNA primer and dissociation of RPA and DNA2
Inputs: Processive complex:Okazaki fragment:Flap:RPA heterotrimer:DNA2
Outputs: Processive complex:Okazaki fragment:Remaining flap + RPA-C + Vitvi15g00419 + AMP + CMP + GMP + UMP
Takes place in: nucleoplasm
Where:
  Processive complex:Okazaki fragment:Remaining flap = complex of Okazaki fragment, Remaining Flap, origin of replication, PCNA homotrimer, DNA polymerase delta tetramer
  CMP = cytidine 5'-monophosphate(2-)
  GMP = guanosine 5'-monophosphate(2-)
  UMP = uridine 5'-monophosphate(2-)
Next: step 1, step 3

3. Removal of remaining Flap
Inputs: Processive complex:Okazaki fragment:Remaining flap
Outputs: Processive complex:nicked DNA from adjacent Okazaki fragments
Takes place in: nucleoplasm
Catalysed by: Vitvi15g04658, 5'-flap endonuclease activity
Where:
  Processive complex:nicked DNA from adjacent Okazaki fragments = complex of origin of replication, PCNA homotrimer, DNA polymerase delta tetramer, Okazaki fragment minus Flap

4. Joining of adjacent Okazaki fragments
Inputs: Okazaki fragment
Outputs: ligated okazaki fragment
Takes place in: nucleoplasm
Catalysed by: Vitvi06g01341, DNA ligase activity (EC 6.5.1)

Participating genes (12): Vitvi01g01559, Vitvi04g01729, Vitvi05g00990, Vitvi06g00576, Vitvi06g01341, Vitvi06g01736, Vitvi07g01731, Vitvi08g01737, Vitvi11g01232, Vitvi13g00917, Vitvi15g00419, Vitvi15g04658